Organism: Chryseobacterium takakiae. Proteins placed by automatic annotation (unreviewed entries).

Other members. Genes: lspA (SAMN05444408_10558, A0A1M4WX66)

Pathway: lipoprotein biosynthesis (signal peptide cleavage) (protein modification) in Chryseobacterium takakiae.
